Hoxb1
Organism: Mus musculus (translated from human by orthology)
Identifier: P17919
Protein name: Homeobox protein Hox-B1

Regulation collected from pathway and interaction resources:
Pbx1 (Pre-B-cell leukemia transcription factor 1) activates Hoxb1 [BioGRID, HINT, HPRD, LMPID, Lit-BM-17, SIGNOR, SPIKE; PMID 10052460, 9482740, 17145710]
Hmgb1 (High mobility group protein B1) activates Hoxb1 [SIGNOR; PMID 8890171]
Pknox1 (Homeobox protein PKNOX1) activates Hoxb1 [SIGNOR; PMID 9482740]
Rara (Retinoic acid receptor alpha) acts on Hoxb1 [SPIKE; PMID 16081280]
Hoxb1 (Homeobox protein Hox-B1) induces transcription of Hoxb1 [ExTRI, Pavlidis2021; PMID 10381567, 9218805]
Pbx1 (Pre-B-cell leukemia transcription factor 1) induces transcription of Hoxb1 [Pavlidis2021, TRRUST, DoRothEA confidence D; PMID 17131398, 9218805]
Ar (Androgen receptor) regulates transcription of Hoxb1 [HTRIdb; PMID 20610535]
E2f4 (Transcription factor E2F4) regulates transcription of Hoxb1 [HTRIdb; PMID 17531812]
Pou2f1 induces transcription of Hoxb1 [ExTRI, NTNU.Curated; PMID 22718759]
Rxra (Retinoic acid receptor RXR-alpha) induces transcription of Hoxb1 [TFactS; PMID 16038797]
Sox2 induces transcription of Hoxb1 [ExTRI, NTNU.Curated; PMID 22718759]